A KEGG organism pathway
Organism: Myotis myotis (greater mouse-eared bat) (Eukaryotes > Animals > Mammals > Chiroptera)
Projected from a reference pathway through KEGG orthologs, so not all of it need apply to this organism.

Interactions and regulation (reference wiring, genes placed by orthology)
- Key: -> activation, -| inhibition, => induced expression, =| repressed expression, --- binding, -+- dissociation, ..> indirect effect, -/- lost interaction, ... state change.
- Endoxifen -| ESR1/ESR2
- Fulvestrant (JAN/USP/INN) -| ESR1/ESR2
- Estradiol-17beta -/- ESR1/ESR2
- ESR1/ESR2 --- NCOA3 group (NCOA3, MED1, CARM1, 118667497 [CARM1])
- Estradiol-17beta -> GPER1
- GPER1 -> GNAS/118663143 [GNAS]
- GNAS/118663143 [GNAS] -> SRC; ADCY1 group (ADCY1, ADCY2, ADCY3, ADCY4, ADCY5, ADCY6, ADCY7, ADCY8, ADCY9)
- SRC -> MMP2/MMP9
- MMP2/MMP9 -> HBEGF/118654551 [HBEGF]
- HBEGF/118654551 [HBEGF] -> HBEGF/118654551 [HBEGF]
- HBEGF/118654551 [HBEGF] -> EGFR
- EGFR -> SHC1 group (SHC1, SHC2, SHC3, SHC4, 118669819 [SHC1]); PIK3CB group (PIK3CB, PIK3CA, PIK3CD, PIK3R1, PIK3R2, 118675217 [PIK3R1_2_3])
- SHC1 group -> GRB2
- GRB2 -> SOS2/SOS1
- SOS2/SOS1 -> HRAS/KRAS/NRAS
- HRAS/KRAS/NRAS -> ARAF/BRAF/RAF1
- ARAF/BRAF/RAF1 -> MAP2K1/MAP2K2 (phosphorylation)
- MAP2K1/MAP2K2 -> MAPK3/MAPK1 (phosphorylation)
- MAPK3/MAPK1 -> JUN; FOS (phosphorylation)
- PIK3CB group -> AKT1/AKT2/AKT3 (indirect effect)
- AKT1/AKT2/AKT3 -> MTOR (indirect effect)
- MTOR -> RPS6KB2 group (RPS6KB2, RPS6KB1, 118649569 [RPS6KB], 118649570 [RPS6KB])
- RPS6KB2 group -> NCOA3 group; ESR1/ESR2; FOS/JUN/SP1 (phosphorylation)
- NCOA3 group --- FOS/JUN/SP1
- ADCY1 group -> 3',5'-Cyclic AMP
- 3',5'-Cyclic AMP -> PRKACA/PRKACB
- PRKACA/PRKACB -| ARAF/BRAF/RAF1 (phosphorylation)
- PRKACA/PRKACB -> ESR1/ESR2; NCOA3 group; FOS/JUN/SP1; RPS6KB2 group (phosphorylation)
- ESR1/ESR2 --- NCOR1
- IGF1 -> IGF1R
- IGF1R -> SHC1 group; PIK3CB group
- GPER1 --- PTK2; SRC
- PTK2 --- SRC
- PTK2 -> PIK3CB group
- Tamoxifen (INN) -> GPER1
- ERBB2 -> SHC1 group; PIK3CB group
- NCOA3 group --- SRC
- SRC -> ESR1/ESR2; NCOA3 group; FOS/JUN/SP1 (phosphorylation)
- MAPK11/MAPK13/MAPK14 -> ESR1/ESR2; NCOA3 group; FOS/JUN/SP1 (phosphorylation)
- JAG1/JAG2 -> NOTCH1 group (NOTCH1, NOTCH2, NOTCH3, NOTCH4)
- BCL2 -| BAX; BAD; BIK
- MAPK9 group (MAPK9, MAPK10, MAPK8, 118652068 [JNK]) -> ESR1/ESR2; NCOA3 group; FOS/JUN/SP1 (phosphorylation)
- MDM2 -| TP53
- TP53 -> 118667589 [CDKN2A]; CDKN2C; CDKN1A; CDKN1B
- CDKN1A -| CDK4
- CDK4 -| RB1
- RB1 -| E2F1/E2F2/E2F3
- 118667589 [CDKN2A] -| CDK4
- CDKN1B -| CDK4
- CDKN2C -| CDK4
- CCND1 -> CDK4
- DLL4/DLL1/DLL3 -> NOTCH1 group

Genes
- PIK3CB (118668125): phosphatidylinositol 4,5-bisphosphate 3-kinase catalytic subunit beta isoform isoform X1 [K00922; EC 2.7.1.153]
- PIK3CA (118675045): phosphatidylinositol 4,5-bisphosphate 3-kinase catalytic subunit alpha isoform isoform X1 [K00922; EC 2.7.1.153]
- PIK3CD (118677590): phosphatidylinositol 4,5-bisphosphate 3-kinase catalytic subunit delta isoform isoform X1 [K00922; EC 2.7.1.153]
- MMP2 (118674505): 72 kDa type IV collagenase [K01398; EC 3.4.24.24]
- MMP9 (118663534): matrix metalloproteinase-9 [K01403; EC 3.4.24.35]
- CDK4 (118651037): cyclin-dependent kinase 4 [K02089; EC 2.7.11.22]
- BAD (118665363): bcl2-associated agonist of cell death [K02158]
- BAX (118655437): apoptosis regulator BAX isoform X1 [K02159]
- BCL2 (118663765): apoptosis regulator Bcl-2 isoform X1 [K02161]
- NOTCH1 (118655240): neurogenic locus notch homolog protein 1 isoform X1 [K02599]
- PIK3R1 (118656203): phosphatidylinositol 3-kinase regulatory subunit alpha isoform X1 [K02649]
- PIK3R2 (118657573): phosphatidylinositol 3-kinase regulatory subunit beta isoform X1 [K02649]
- 118675217: phosphatidylinositol 3-kinase regulatory subunit gamma isoform X1 [K02649]
- HRAS (118648965): GTPase HRas isoform X1 [K02833]
- SOS2 (118654741): son of sevenless homolog 2 isoform X1 [K03099]
- SOS1 (118669078): son of sevenless homolog 1 isoform X1 [K03099]
- GPER1 (118659230): G-protein coupled estrogen receptor 1 [K04246]
- PRKACA (118652717): cAMP-dependent protein kinase catalytic subunit alpha [K04345; EC 2.7.11.11]
- PRKACB (118675444): cAMP-dependent protein kinase catalytic subunit beta isoform X1 [K04345; EC 2.7.11.11]
- EGFR (118665909): epidermal growth factor receptor isoform X1 [K04361; EC 2.7.10.1]
- GRB2 (118671153): growth factor receptor-bound protein 2 isoform X1 [K04364]
- BRAF (118666337): serine/threonine-protein kinase B-raf isoform X1 [K04365; EC 2.7.11.1]
- RAF1 (118668076): RAF proto-oncogene serine/threonine-protein kinase isoform X1 [K04366; EC 2.7.11.1]
- MAP2K1 (118654213): dual specificity mitogen-activated protein kinase kinase 1 isoform X1 [K04368; EC 2.7.12.2]
- MAP2K2 (118657986): dual specificity mitogen-activated protein kinase kinase 2 isoform X1 [K04369; EC 2.7.12.2]
- MAPK3 (118656605): mitogen-activated protein kinase 3 [K04371; EC 2.7.11.24]
- MAPK1 (118678650): mitogen-activated protein kinase 1 isoform X1 [K04371; EC 2.7.11.24]
- FOS (118658230): proto-oncogene c-Fos [K04379]
- 118652068: mitogen-activated protein kinase 9-like [K04440; EC 2.7.11.24]
- MAPK9 (118657754): mitogen-activated protein kinase 9 isoform X1 [K04440; EC 2.7.11.24]
- MAPK10 (118670993): mitogen-activated protein kinase 10 isoform X1 [K04440; EC 2.7.11.24]
- MAPK8 (118679322): mitogen-activated protein kinase 8 isoform X1 [K04440; EC 2.7.11.24]
- MAPK11 (118657384): mitogen-activated protein kinase 11 isoform X1 [K04441; EC 2.7.11.24]
- MAPK13 (118660246): mitogen-activated protein kinase 13 [K04441; EC 2.7.11.24]
- MAPK14 (118660247): mitogen-activated protein kinase 14 isoform X1 [K04441; EC 2.7.11.24]
- JUN (118676104): transcription factor AP-1 [K04448]
- TP53 (118672084): cellular tumor antigen p53 isoform X1 [K04451]
- AKT1 (118655031): RAC-alpha serine/threonine-protein kinase isoform X1 [K04456; EC 2.7.11.1]
- AKT2 (118674834): RAC-beta serine/threonine-protein kinase [K04456; EC 2.7.11.1]
- AKT3 (118678909): RAC-gamma serine/threonine-protein kinase isoform X1 [K04456; EC 2.7.11.1]
- CCND1 (118665181): G1/S-specific cyclin-D1 isoform X1 [K04503]
- GNAS (118662565): guanine nucleotide-binding protein G(s) subunit alpha isoforms XLas isoform X1 [K04632]
- 118663143: neuroendocrine secretory protein 55-like [K04632]
- NCOR1 (118649372): nuclear receptor corepressor 1 isoform X1 [K04650]
- SP1 (118650196): transcription factor Sp1 [K04684]
- 118649569: LOW QUALITY PROTEIN: ribosomal protein S6 kinase beta-2-like [K04688; EC 2.7.11.1]
- 118649570: ribosomal protein S6 kinase beta-2-like [K04688; EC 2.7.11.1]
- RPS6KB2 (118665219): ribosomal protein S6 kinase beta-2 [K04688; EC 2.7.11.1]
- RPS6KB1 (118671643): ribosomal protein S6 kinase beta-1 isoform X1 [K04688; EC 2.7.11.1]
- ERBB2 (118671218): receptor tyrosine-protein kinase erbB-2 isoform X1 [K05083; EC 2.7.10.1]
- IGF1R (118679204): insulin-like growth factor 1 receptor isoform X1 [K05087; EC 2.7.10.1]
- IGF1 (118651145): insulin-like growth factor I isoform X1 [K05459]
- ABCB11 (118661890): bile salt export pump isoform X1 [K05664]
- SRC (118662917): proto-oncogene tyrosine-protein kinase Src isoform X1 [K05704; EC 2.7.10.2]
- PTK2 (118670566): focal adhesion kinase 1 isoform X1 [K05725; EC 2.7.10.2]
- CARM1 (118659045): histone-arginine methyltransferase CARM1 isoform X1 [K05931; EC 2.1.1.319]
- 118667497: histone-arginine methyltransferase CARM1-like isoform X1 [K05931; EC 2.1.1.319]
- DLL4 (118650012): delta-like protein 4 [K06051]
- DLL1 (118660373): delta-like protein 1 isoform X1 [K06051]
- DLL3 (118674078): delta-like protein 3 [K06051]
- JAG1 (118663641): protein jagged-1 isoform X1 [K06052]
- 118669819: SHC-transforming protein 1 [K06279]
- SHC1 (118672782): SHC-transforming protein 1 isoform X1 [K06279]
- RB1 (118651068): retinoblastoma-associated protein isoform X1 [K06618]
- E2F3 (118676306): transcription factor E2F3 isoform X1 [K06620]
- 118667589: cyclin-dependent kinase inhibitor 2A-like isoform X1 [K06621]
- CDKN2C (118676710): cyclin-dependent kinase inhibitor 2C [K06622]
- CDKN1B (118650327): cyclin-dependent kinase inhibitor 1B [K06624]
- CDKN1A (118659964): cyclin-dependent kinase inhibitor 1 [K06625]
- MDM2 (118650326): E3 ubiquitin-protein ligase Mdm2 isoform X1 [K06643; EC 2.3.2.27]
- MTOR (118675322): serine/threonine-protein kinase mTOR isoform X1 [K07203; EC 2.7.11.1]
- KRAS (118649554): GTPase KRas isoform X1 [K07827]
- NRAS (118672986): GTPase NRas [K07828]
- ADCY1 (118665883): adenylate cyclase type 1 [K08041; EC 4.6.1.1]
- ADCY2 (118656192): adenylate cyclase type 2 isoform X1 [K08042; EC 4.6.1.1]
- ADCY3 (118669221): adenylate cyclase type 3 isoform X1 [K08043; EC 4.6.1.1]
- ADCY4 (118678616): adenylate cyclase type 4 isoform X1 [K08044; EC 4.6.1.1]
- ADCY5 (118676734): adenylate cyclase type 5 isoform X1 [K08045; EC 4.6.1.1]
- ADCY6 (118650262): adenylate cyclase type 6 isoform X1 [K08046; EC 4.6.1.1]
- ADCY7 (118674005): adenylate cyclase type 7 isoform X1 [K08047; EC 4.6.1.1]
- ADCY8 (118670715): adenylate cyclase type 8 isoform X1 [K08048; EC 4.6.1.1]
- ADCY9 (118656939): adenylate cyclase type 9 isoform X1 [K08049; EC 4.6.1.1]
- 118654551: proheparin-binding EGF-like growth factor [K08523]
- HBEGF (118658125): proheparin-binding EGF-like growth factor isoform X1 [K08523]
- ESR1 (118660409): estrogen receptor [K08550]
- ESR2 (118664766): estrogen receptor beta [K08551]
- ARAF (118653778): serine/threonine-protein kinase A-Raf [K08845; EC 2.7.11.1]
- E2F2 (118676426): transcription factor E2F2 [K09389]
- NCOA3 (118662730): nuclear receptor coactivator 3 isoform X1 [K11256; EC 2.3.1.48]
- MED1 (118671269): mediator of RNA polymerase II transcription subunit 1 [K15144]
- SHC2 (118659254): SHC-transforming protein 2 [K17447]
- SHC3 (118652528): SHC-transforming protein 3 isoform X1 [K17448]
- SHC4 (118651538): SHC-transforming protein 4 [K17449]
- E2F1 (118663841): transcription factor E2F1 [K17454]
- BIK (118649445): Bcl-2-interacting killer [K18452]
- NOTCH2 (118673433): neurogenic locus notch homolog protein 2 isoform X1 [K20994]
- NOTCH3 (118652571): neurogenic locus notch homolog protein 3 isoform X1 [K20995]
- NOTCH4 (118679629): neurogenic locus notch homolog protein 4 [K20996]
- JAG2 (118655026): protein jagged-2 isoform X1 [K21635]

The pathway described above: Endocrine resistance - Myotis myotis (greater mouse-eared bat)
KEGG pathway mmyo01522
Class: Human Diseases > Drug resistance: antineoplastic

Endocrine therapy is a key treatment strategy to control or eradicate hormone-responsive breast cancer. The most commonly used endocrine therapy agents are selective estrogen receptor modulators (SERMs, e.g. tamoxifen), estrogen synthesis inhibitors (e.g. aromatase inhibitors (AIs) such as anastrozole, letrozole, and exemestane), and selective estrogen receptor down-regulators (SERDs, e.g. fulvestrant). However, resistance to these agents has become a major clinical obstacle. Mechanisms of endocrine resistance include loss of ER-alpha expression, altered expression of coactivators or coregulators that play a critical role in ER-mediated gene transcription, ligand-independent growth factor signaling cascades that activate kinases and ER-phosphorylation, altered availability of active tamoxifen metabolites regulated by drug-metabolizing enzymes, such as CYP2D6, and deregulation of the cell cycle and apoptotic machinery.
